A KEGG organism pathway
Organism: Actinobacillus arthritidis (Prokaryotes > Bacteria > other Gammaproteobacteria > Actinobacillus)
The steps and any description are KEGG's general ones. This genome's genes are matched to them by orthology.

Reaction sequence 1 (genes listed for only part of it)
Step 1: L-Glutamate => L-Glutamyl-tRNA(Glu). Reaction R05578. No gene is listed for this step.
Step 2: L-Glutamyl-tRNA(Glu) => (S)-4-Amino-5-oxopentanoate. Reaction R04109. No gene is listed for this step.
Step 3: (S)-4-Amino-5-oxopentanoate => 5-Aminolevulinate. Reaction R02272. No gene is listed for this step.
Step 4: 5-Aminolevulinate => Porphobilinogen. 2 5-Aminolevulinate <=> Porphobilinogen + 2 H2O (R00036, EC 4.2.1.24). Catalysed by porphobilinogen synthase: hemB (NYR89_07195).
Step 5: Porphobilinogen => Hydroxymethylbilane. 4 Porphobilinogen + H2O <=> Hydroxymethylbilane + 4 Ammonia (R00084, EC 2.5.1.61). Catalysed by hydroxymethylbilane synthase: hemC (NYR89_01980).
Step 6: Hydroxymethylbilane => Uroporphyrinogen III. Hydroxymethylbilane <=> Uroporphyrinogen III + H2O (R03165, EC 4.2.1.75). Catalysed by uroporphyrinogen-III synthase: NYR89_01985.
Step 7: Uroporphyrinogen III => Coproporphyrinogen III. Reaction R03197. No gene is listed for this step.
Step 8: Coproporphyrinogen III => Protoporphyrinogen IX. Reaction R03220 or R06895. No gene is listed for this step.
Step 9: Protoporphyrinogen IX => Protoporphyrin. Protoporphyrinogen IX + 3 Quinone <=> Protoporphyrin + 3 Hydroquinone (R09489, EC 1.3.5.3). Catalysed by menaquinone-dependent protoporphyrinogen oxidase: hemG (NYR89_09170).
Step 10: Protoporphyrin => Heme. Protoporphyrin + Fe2+ <=> Heme + 2 H+ (R00310, EC 4.98.1.1). Catalysed by protoporphyrin/coproporphyrin ferrochelatase: hemH (NYR89_07675).

Further reactions
- Uroporphyrinogen III => Precorrin 2. 2 S-Adenosyl-L-methionine + Uroporphyrinogen III <=> 2 S-Adenosyl-L-homocysteine + Precorrin 2 (R03194, EC 2.1.1.107). Catalysed by uroporphyrin-III C-methyltransferase: NYR89_01990.
- Coproporphyrin III => Fe-coproporphyrin III. Fe-coproporphyrin III + 2 H+ <=> Coproporphyrin III + Fe2+ (R11329, EC 4.99.1.9). Catalysed by protoporphyrin/coproporphyrin ferrochelatase: hemH.
- Heme => Biliverdin-IX-delta + Fe2+. Heme + 3 Reduced acceptor + 3 Oxygen <=> Biliverdin-IX-delta + CO + Fe2+ + 3 Acceptor + 3 H2O (R11816, EC 1.14.99.58). Catalysed by heme oxygenase (biliverdin-IX-beta and delta-forming): hutZ (NYR89_01045).
- Heme => Biliverdin-IX-beta + Fe2+. Heme + 3 Reduced acceptor + 3 Oxygen <=> Biliverdin-IX-beta + CO + Fe2+ + 3 Acceptor + 3 H2O (R11817, EC 1.14.99.58). Catalysed by heme oxygenase (biliverdin-IX-beta and delta-forming): hutZ.

The pathway described above: Porphyrin metabolism - Actinobacillus arthritidis
KEGG pathway aart00860
Class: Metabolism > Metabolism of cofactors and vitamins
